One subsystem of EMBL GEMs Legionella feeleii WO 44C, a genome-scale metabolic model of Legionella feeleii WO 44C: 10 reactions and 7 genes.
The model file names no subsystems; reactions are grouped by the subsystem or pathway that their identifiers have in BiGG, VMH, KEGG or MetaCyc, so a group may be only a fragment of its pathway.

1. 6-phosphogluconate dehydratase, EC 4.2.1.12
   6-Phospho-D-gluconate -> 2-Dehydro-3-deoxy-D-gluconate 6-phosphate + H2O  (cytosol)

2. 2-dehydro-3-deoxy-phosphogluconate aldolase, EC 4.1.2.55
   2-Dehydro-3-deoxy-D-gluconate 6-phosphate -> Glyceraldehyde 3-phosphate + Pyruvate  (cytosol)
   Genes: WP_058447442.1

3. Transaldolase, EC 2.2.1.2
   Glyceraldehyde 3-phosphate + Sedoheptulose 7-phosphate <-> D-Erythrose 4-phosphate + D-Fructose 6-phosphate  (cytosol)
   Genes: WP_058444707.1

4. Sedoheptulose 1,7-bisphosphate D-glyceraldehyde-3-phosphate-lyase, EC 4.1.2.13
   Sedoheptulose 1,7-bisphosphate <-> Dihydroxyacetone phosphate + D-Erythrose 4-phosphate  (cytosol)

5. Transketolase, EC 2.2.1.1
   D-Erythrose 4-phosphate + D-Xylulose 5-phosphate <-> D-Fructose 6-phosphate + Glyceraldehyde 3-phosphate  (cytosol)
   Genes: WP_058443467.1

6. Transketolase, EC 2.2.1.1
   Alpha-D-Ribose 5-phosphate + D-Xylulose 5-phosphate <-> Glyceraldehyde 3-phosphate + Sedoheptulose 7-phosphate  (cytosol)
   Genes: WP_058443467.1

7. Phosphofructokinase (s7p), EC 2.7.1.11
   ATP + Sedoheptulose 7-phosphate -> ADP + H+ + Sedoheptulose 1,7-bisphosphate  (cytosol)
   Genes: WP_058445350.1

8. Glucose 6 phosphate isomerase, EC 5.3.1.9
   D-Glucose 6-phosphate <-> Beta D glucose 6 phosphate  (cytosol)
   Genes: WP_058445948.1

9. Ribose-5-phosphate isomerase, EC 5.3.1.6
   Alpha-D-Ribose 5-phosphate <-> D-Ribulose 5-phosphate  (cytosol)
   Genes: WP_058445842.1

10. Ribulose 5-phosphate 3-epimerase, EC 5.1.3.1
   D-Ribulose 5-phosphate <-> D-Xylulose 5-phosphate  (cytosol)
   Genes: WP_058444586.1

Genes: WP_058447442.1, WP_058445948.1, WP_058445350.1, WP_058444586.1, WP_058445842.1, WP_058444707.1, WP_058443467.1

Subsystem: Pentose phosphate pathway